Pathway: Teichoic acid biosynthesis - Mycobacterium shigaense
KEGG pathway mshg00552
Organism: Mycobacterium shigaense (Prokaryotes > Bacteria > Actinomycetota > Mycobacterium)
Projected from a reference pathway through KEGG orthologs, so not all of it need apply to this organism.
Class: Metabolism > Glycan biosynthesis and metabolism

[Reactions]
- di-trans,poly-cis-Undecaprenyl diphosphate => di-trans,poly-cis-Undecaprenyl phosphate. di-trans,poly-cis-Undecaprenyl diphosphate + H2O <=> di-trans,poly-cis-Undecaprenyl phosphate + Orthophosphate (R05627, EC 3.6.1.27). Catalysed by undecaprenyl-diphosphatase: bacA_2 (MSG_02638).
- UDP-N-acetyl-D-glucosamine + di-trans,poly-cis-Undecaprenyl phosphate => N-Acetyl-alpha-D-glucosaminyl-diphospho-ditrans,octacis-undecaprenol. UDP-N-acetyl-D-glucosamine + di-trans,poly-cis-Undecaprenyl phosphate <=> N-Acetyl-alpha-D-glucosaminyl-diphospho-ditrans,octacis-undecaprenol + UMP (R12859, EC 2.7.8.33). Catalysed by UDP-GlcNAc:undecaprenyl-phosphate/decaprenyl-phosphate GlcNAc-1-phosphate transferase: wecA (MSG_03673).
- N-Acetyl-alpha-D-glucosaminyl-diphospho-ditrans,octacis-undecaprenol + UDP-N-acetyl-D-mannosamine => N-Acetyl-beta-D-mannosaminyl-(1->4)-N-acetyl-alpha-D-glucosaminyl-diphospho-ditrans,octacis-undecaprenol. UDP-N-acetyl-D-mannosamine + N-Acetyl-alpha-D-glucosaminyl-diphospho-ditrans,octacis-undecaprenol <=> N-Acetyl-beta-D-mannosaminyl-(1->4)-N-acetyl-alpha-D-glucosaminyl-diphospho-ditrans,octacis-undecaprenol + UDP (R06129, EC 2.4.1.187). Catalysed by N-acetylglucosaminyldiphosphoundecaprenol N-acetyl-beta-D-mannosaminyltransferase: tagA_2 (MSG_04044).
